Protein lipoylation via exogenous pathway in Amycolatopsis umgeniensis

Class: Protein modification. Proteins placed by automatic annotation (unreviewed entries).

Other members. Genes: HDA45_001761 (A0A841AZH0)
